4-aminobutanoate degradation in Cryptotermes secundus

Class: Amino-acid degradation. Proteins placed by automatic annotation (unreviewed entries).

Member: succinate-semialdehyde dehydrogenase (NAD(+)) (EC 1.2.1.24); succinate-semialdehyde dehydrogenase [NAD(P)(+)] (EC 1.2.1.16). Genes: Aldh5a1 (B7P43_G01182, A0A2J7QQZ9)
  succinate semialdehyde + NAD(+) + H2O = succinate + NADH + 2 H(+) [RHEA:13217]
